Pbr010143.1 targets
Pyrus bretschneideri, PlantRegMap

Method: promoter motif matches that lie in conserved elements or pass the FunTFBS conservation filter

Targets with a functional binding site (FunTFBS) (1):
Pbr004943.1

Targets with a motif in a conserved element (18):
Pbr001560.1, Pbr001999.2, Pbr007582.1, Pbr010173.1, Pbr011135.1, Pbr011996.2, Pbr016412.1, Pbr019426.1, Pbr024336.1, Pbr028156.1, Pbr031607.1, Pbr031946.1, Pbr032128.3, Pbr033753.1, Pbr036215.1, Pbr040055.1, Pbr041652.1, Pbr042875.1
